Glycine biosynthesis in Enterococcus sulfureus ATCC 49903

Class: Amino-acid biosynthesis. Proteins placed by automatic annotation (unreviewed entries).

Sub-pathway: glycine from L-serine
Step 1 of 1: glycine hydroxymethyltransferase (EC 2.1.2.1). Genes: glyA (I573_00680, S0PG30)
  (6R)-5,10-methylene-5,6,7,8-tetrahydrofolate + glycine + H2O = (6S)-5,6,7,8-tetrahydrofolate + L-serine [RHEA:15481]
